Gluconeogenesis in Paracoccus lutimaris

Class: Carbohydrate biosynthesis. Proteins placed by automatic annotation (unreviewed entries).

Member: glucose-6-phosphate isomerase (EC 5.3.1.9). Genes: pgi (DFP89_10173, A0A368Z857)
  alpha-D-glucose 6-phosphate = beta-D-fructose 6-phosphate [RHEA:11816]
Member: triose-phosphate isomerase (EC 5.3.1.1). Genes: tpiA (DFP89_101387, A0A368ZAX3)
  D-glyceraldehyde 3-phosphate = dihydroxyacetone phosphate [RHEA:18585]
Member: phosphoenolpyruvate carboxykinase (ATP) (EC 4.1.1.49). Genes: pckA (DFP89_10111, A0A368Z9A4)
  oxaloacetate + ATP = phosphoenolpyruvate + ADP + CO2 [RHEA:18617]
Member: pyruvate carboxylase (EC 6.4.1.1). Genes: DFP89_11717 (A0A368YKK9)
  hydrogencarbonate + pyruvate + ATP = oxaloacetate + ADP + phosphate + H(+) [RHEA:20844]
